Lipoprotein biosynthesis (N-acyl transfer) in Nonomuraea solani

Class: Protein modification. Proteins placed by automatic annotation (unreviewed entries).

Member: apolipoprotein N-acyltransferase (EC 2.3.1.269). Genes: lnt (SAMN05444920_120243, A0A1H6EXB4)
  N-terminal S-1,2-diacyl-sn-glyceryl-L-cysteinyl-[lipoprotein] + a glycerophospholipid = N-acyl-S-1,2-diacyl-sn-glyceryl-L-cysteinyl-[lipoprotein] + a 2-acyl-sn-glycero-3-phospholipid + H(+) [RHEA:48228]
